L-tryptophan biosynthesis in Arthrobacter ulcerisalmonis

Class: Amino-acid biosynthesis. Proteins placed by automatic annotation (unreviewed entries).

Sub-pathway: L-tryptophan from chorismate
Step 1 of 5: anthranilate synthase (EC 4.1.3.27). Genes: trpE (PSET11_02947, A0A3P5XBR7)
  chorismate + L-glutamine = anthranilate + pyruvate + L-glutamate + H(+) [RHEA:21732]
Step 2 of 5: anthranilate phosphoribosyltransferase (EC 2.4.2.18). Genes: trpD (PSET11_02742, A0A3P5X922)
  N-(5-phospho-beta-D-ribosyl)anthranilate + diphosphate = 5-phospho-alpha-D-ribose 1-diphosphate + anthranilate [RHEA:11768]
Step 3 of 5: phosphoribosylanthranilate isomerase (EC 5.3.1.24). Genes: trpF (PSET11_00961, A0A3P5WVC0)
  N-(5-phospho-beta-D-ribosyl)anthranilate = 1-(2-carboxyphenylamino)-1-deoxy-D-ribulose 5-phosphate [RHEA:21540]
Step 4 of 5: indole-3-glycerol-phosphate synthase (EC 4.1.1.48). Genes: trpC (PSET11_02950, A0A3P5XBI3)
  1-(2-carboxyphenylamino)-1-deoxy-D-ribulose 5-phosphate + H(+) = (1S,2R)-1-C-(indol-3-yl)glycerol 3-phosphate + CO2 + H2O [RHEA:23476]
Step 5 of 5: tryptophan synthase (EC 4.2.1.20). Genes: trpB (PSET11_02951, A0A3P5XP46), trpA (PSET11_02952, A0A3P5XT06)
  (1S,2R)-1-C-(indol-3-yl)glycerol 3-phosphate + L-serine = D-glyceraldehyde 3-phosphate + L-tryptophan + H2O [RHEA:10532]
